# Pyruvate metabolism - Legionella waltersii
KEGG pathway lwa00620
Organism: Legionella waltersii (Prokaryotes > Bacteria > other Gammaproteobacteria > Legionella)
Projected from a reference pathway through KEGG orthologs, so not all of it need apply to this organism.
Class: Metabolism > Carbohydrate metabolism

## Pyruvate oxidation, pyruvate => acetyl-CoA (module M00307, complete in this genome)
1) Pyruvate + Thiamin diphosphate => 2-(alpha-Hydroxyethyl)thiamine diphosphate. Pyruvate + Thiamin diphosphate <=> 2-(alpha-Hydroxyethyl)thiamine diphosphate + CO2 (R00014, EC 1.2.4.1). Catalysed by pyruvate dehydrogenase E1 component: aceE (SAMEA4504053_1736).
2) 2-(alpha-Hydroxyethyl)thiamine diphosphate + Enzyme N6-(lipoyl)lysine <=> [Dihydrolipoyllysine-residue acetyltransferase] S-acetyldihydrolipoyllysine + Thiamin diphosphate (R03270, EC 1.2.4.1). Catalysed by pyruvate dehydrogenase E1 component: aceE.
3) [Dihydrolipoyllysine-residue acetyltransferase] S-acetyldihydrolipoyllysine <=> Acetyl-CoA + Enzyme N6-(dihydrolipoyl)lysine. Acetyl-CoA + Enzyme N6-(dihydrolipoyl)lysine <=> CoA + [Dihydrolipoyllysine-residue acetyltransferase] S-acetyldihydrolipoyllysine (R02569, EC 2.3.1.12). Catalysed by pyruvate dehydrogenase E2 component (dihydrolipoyllysine-residue acetyltransferase): aceF (SAMEA4504053_1735).
- Alternative to steps 1-3: Pyruvate => Acetyl-CoA. Pyruvate + CoA + NAD+ <=> Acetyl-CoA + CO2 + NADH + H+ (R00209, EC 1.2.1.104). Catalysed by pyruvate dehydrogenase E1 component: aceE; dihydrolipoyl dehydrogenase: lpdA (SAMEA4504053_1734); pyruvate dehydrogenase E2 component (dihydrolipoyllysine-residue acetyltransferase): aceF. Alternatively: 2 Reduced ferredoxin + Acetyl-CoA + CO2 + 2 H+ <=> 2 Oxidized ferredoxin + Pyruvate + CoA (R01196, EC 1.2.7.11). Catalysed by 2-oxoglutarate/2-oxoacid ferredoxin oxidoreductase subunit alpha: porA (SAMEA4504053_2225); 2-oxoglutarate/2-oxoacid ferredoxin oxidoreductase subunit beta: SAMEA4504053_2224.
4) Enzyme N6-(dihydrolipoyl)lysine <=> Enzyme N6-(lipoyl)lysine. Enzyme N6-(dihydrolipoyl)lysine + NAD+ <=> Enzyme N6-(lipoyl)lysine + NADH + H+ (R07618, EC 1.8.1.4). Catalysed by dihydrolipoyl dehydrogenase: lpdA.

## Phosphate acetyltransferase-acetate kinase pathway, acetyl-CoA => acetate (module M00579, complete in this genome)
1) Acetyl-CoA <=> Acetyl phosphate. Acetyl-CoA + Orthophosphate <=> CoA + Acetyl phosphate (R00230, EC 2.3.1.8). Catalysed by phosphate acetyltransferase: pta_1 (SAMEA4504053_0243), pta_2 (SAMEA4504053_2094), pta_3 (SAMEA4504053_3225).
2) Acetyl phosphate <=> Acetate. ATP + Acetate <=> ADP + Acetyl phosphate (R00315, EC 2.7.2.1). Catalysed by acetate kinase: ackA_1 (SAMEA4504053_0244), ackA_2 (SAMEA4504053_2095).

## Further reactions
- (S)-Malate <=> Pyruvate + CO2. (S)-Malate + NADP+ <=> Pyruvate + CO2 + NADPH + H+ (R00216, EC 1.1.1.40). Catalysed by malate dehydrogenase (oxaloacetate-decarboxylating)(NADP+): maeB (SAMEA4504053_0986).
- Oxaloacetate <=> (S)-Malate. (S)-Malate + NAD+ <=> Oxaloacetate + NADH + H+ (R00342, EC 1.1.1.37). Catalysed by malate dehydrogenase: mdh (SAMEA4504053_2591).
- Pyruvate <=> Phosphoenolpyruvate. ATP + Pyruvate + H2O <=> AMP + Phosphoenolpyruvate + Orthophosphate (R00199, EC 2.7.9.2). Catalysed by pyruvate, water dikinase: ppsA (SAMEA4504053_1136).
- Phosphoenolpyruvate => Pyruvate. ATP + Pyruvate <=> ADP + Phosphoenolpyruvate (R00200, EC 2.7.1.40). Catalysed by pyruvate kinase: pykF (SAMEA4504053_0162).
- Acetate <=> Acetyl adenylate. ATP + Acetate <=> Diphosphate + Acetyl adenylate (R00316, EC 6.2.1.1). Catalysed by acetyl-CoA synthetase: acs (SAMEA4504053_0151).
- Acetyl adenylate <=> Acetyl-CoA. Acetyl adenylate + CoA <=> AMP + Acetyl-CoA (R00236, EC 6.2.1.1). Catalysed by acetyl-CoA synthetase: acs.
- Acetyl-CoA => Acetoacetyl-CoA. 2 Acetyl-CoA <=> CoA + Acetoacetyl-CoA (R00238, EC 2.3.1.9). Catalysed by acetyl-CoA C-acetyltransferase: pcaF_2 (SAMEA4504053_1825), paaJ (SAMEA4504053_2017).
- Acetyl-CoA => (S)-Malate. (S)-Malate + CoA <=> Acetyl-CoA + H2O + Glyoxylate (R00472, EC 2.3.3.9). Catalysed by malate synthase: aceB (SAMEA4504053_1448).
- (S)-Malate <=> Pyruvate. (S)-Malate + NAD+ <=> Pyruvate + CO2 + NADH + H+ (R00214, EC 1.1.1.38). Catalysed by malate dehydrogenase (oxaloacetate-decarboxylating): maeA_1 (SAMEA4504053_1474), maeA_2 (SAMEA4504053_3485).
- Pyruvate => Oxaloacetate. ATP + Pyruvate + HCO3- <=> ADP + Orthophosphate + Oxaloacetate (R00344, EC 6.4.1.1). Catalysed by pyruvate carboxylase subunit A: accC_2 (SAMEA4504053_3168); pyruvate carboxylase subunit B: cfiA (SAMEA4504053_0768).
- Acetyl-CoA => Malonyl-CoA. ATP + Acetyl-CoA + HCO3- <=> ADP + Orthophosphate + Malonyl-CoA (R00742, EC 6.4.1.2). Catalysed by acetyl-CoA carboxylase, biotin carboxylase subunit: accC_1 (SAMEA4504053_0765); acetyl-CoA carboxylase carboxyl transferase subunit alpha: accA (SAMEA4504053_1113); acetyl-CoA carboxylase carboxyl transferase subunit beta: accD (SAMEA4504053_1518); acetyl-CoA carboxylase biotin carboxyl carrier protein: accB (SAMEA4504053_0766).
- (R)-Lactate <=> Pyruvate. (R)-Lactate + NAD+ <=> Pyruvate + NADH + H+ (R00704, EC 1.1.1.28). Catalysed by D-lactate dehydrogenase: ldhA (SAMEA4504053_1693).
- Phosphoenolpyruvate => Pyruvate. Nucleoside triphosphate + Pyruvate <=> NDP + Phosphoenolpyruvate (R02320, EC 2.7.1.40). Catalysed by pyruvate kinase: pykF.
- (S)-Malate <=> Fumarate. (S)-Malate <=> Fumarate + H2O (R01082, EC 4.2.1.2). Catalysed by fumarate hydratase, class II: fumC (SAMEA4504053_3458).
- Ethanol <=> Acetaldehyde. Ethanol + NADP+ <=> Acetaldehyde + NADPH + H+ (R00746, EC 1.1.1.2). Catalysed by alcohol dehydrogenase (NADP+): adhP (SAMEA4504053_2853).
- (R)-S-Lactoylglutathione => (R)-Lactate. (R)-S-Lactoylglutathione + H2O <=> Glutathione + (R)-Lactate (R01736, EC 3.1.2.6). Catalysed by hydroxyacylglutathione hydrolase: gloB (SAMEA4504053_1488).
- (R)-S-Lactoylglutathione <=> Methylglyoxal. (R)-S-Lactoylglutathione <=> Glutathione + Methylglyoxal (R02530, EC 4.4.1.5). Catalysed by lactoylglutathione lyase: gloA (SAMEA4504053_2917).

## Modules complete in this genome
- Phosphate acetyltransferase-acetate kinase pathway, acetyl-CoA => acetate (M00579)
- Pyruvate oxidation, pyruvate => acetyl-CoA (M00307)
